# Biosynthesis of various antibiotics - Pantoea allii
KEGG pathway palt00998
Organism: Pantoea allii (Prokaryotes > Bacteria > Enterobacteria > Pantoea)
Projected from a reference pathway through KEGG orthologs, so not all of it need apply to this organism.
Only part of this genome's gene assignments is listed here.
Class: Metabolism > Biosynthesis of other secondary metabolites

Reactions:
- Phosphoenolpyruvate <=> 3-Phosphonopyruvate (R00661, EC 5.4.2.9). Catalysed by phosphoenolpyruvate phosphomutase: aepX (ACRPH8_13785).
